Path2Models BMID000000141997: Fructose and mannose metabolism
Organism: Cryptococcus neoformans var. neoformans serotype D (strain B-3501A)
14 reactions and 16 genes.
The model assigns no subsystems; reactions are grouped by the KEGG pathway of their KEGG reaction, so a group may be only a fragment of its pathway. Arrows are two-way because the pipeline did not curate directions.

reaction | equation | compartment | EC | gene rule | PMID
MNXR2184_i: D-fructose-1,6-bisphosphate D-glyceraldehyde-3-phosphate-lyase (glycerone-phosphate-forming) | D-fructofuranose 1,6-bisphosphate(4-) <=> D-glyceraldehyde 3-phosphate + glycerone phosphate | intracellular | 4.1.2.13 | CNBB5380 or CNBC5390 | -
MNXR5115_i: D-glyceraldehyde-3-phosphate aldose-ketose-isomerase | glycerone phosphate <=> D-glyceraldehyde 3-phosphate | intracellular | 5.3.1.1 | CNBE5000 | -
MNXR2185_i: D-Fructose 1-phosphate D-glyceraldehyde-3-phosphate-lyase | D-glyceraldehyde + glycerone phosphate <=> D-fructofuranose 1-phosphate(2-) | intracellular | 4.1.2.13 | CNBB5380 or CNBC5390 | -
MNXR39694_i: ATP:D-fructose-6-phosphate 1-phosphotransferase | H(+) + D-fructofuranose 1,6-bisphosphate(4-) + ADP <=> ATP + beta-D-fructofuranose 6-phosphate(2-) | intracellular | 2.7.1.11 | CNBJ2390 or CNBA0460 | -
MNXR39683_i: D-Fructose-1,6-bisphosphate 1-phosphohydrolase | H2O + D-fructofuranose 1,6-bisphosphate(4-) <=> beta-D-fructofuranose 6-phosphate(2-) + phosphate | intracellular | 3.1.3.11 | CNBA0460 or CNBJ2390 | -
MNXR35952_i: ATP:D-fructose 6-phosphotransferase | H(+) + ADP + beta-D-fructofuranose 6-phosphate(2-) <=> beta-D-fructofuranose + ATP | intracellular | 2.7.1.1, 2.7.1.4 | CNBB3020 or CNBL1350 | -
MNXR55906_i: D-Glucitol:NAD+ 2-oxidoreductase | H(+) + NADH(2-) + beta-D-fructofuranose <=> D-glucitol + NAD(+) | intracellular | 1.1.1.12, 1.1.1.14, 1.1.1.15, 1.1.1.9 | CNBG4640 or CNBL3030 | -
MNXR35756_i: beta-D-fructose-2,6-bisphosphate 2-phosphohydrolase | H2O + beta-D-fructofuranose 2,6-bisphosphate(4-) <=> beta-D-fructofuranose 6-phosphate(2-) + phosphate | intracellular | 3.1.3.25, 3.1.3.46 | CNBA5790 or CNBH3460 | -
MNXR35641_i: D-mannose-6-phosphate aldose-ketose-isomerase | beta-D-fructofuranose 6-phosphate(2-) <=> D-mannopyranose 6-phosphate(2-) | intracellular | 5.3.1.8 | CNBH2250 or CNBJ1720 | -
MNXR2949_i: ATP:D-mannose 6-phosphotransferase | H(+) + D-mannopyranose 6-phosphate(2-) + ADP <=> D-mannopyranose + ATP | intracellular | 2.7.1.1, 2.7.1.7 | CNBB3020 or CNBL1350 | -
MNXR15097_i: Protein-N(pai)-phosphohistidine:sugar N(pai)-phosphotransferase | 2 H(+) + D-mannopyranose 6-phosphate(2-) + Protein histidine <=> D-mannopyranose + Protein N(pi)-phospho-L-histidine | intracellular | 2.7.1.69 | CNBB3020 or CNBL1350 | -
MNXR4351_i: D-mannose 6-phosphate 1,6-phosphomutase | alpha-D-mannose 1-phosphate(2-) <=> D-mannopyranose 6-phosphate(2-) | intracellular | 5.4.2.8 | CNBL0170 | -
MNXR3412_i: GTP:alpha-D-mannose-1-phosphate guanylyltransferase | H(+) + GTP + alpha-D-mannose 1-phosphate(2-) <=> diphosphate(3-) + GDP-alpha-D-mannose | intracellular | 2.7.7.13 | CNBC4190 or CNBG2190 | -
MNXR55693_i: GDP:D-mannose-1-phosphate guanylyltransferase | H(+) + GDP-alpha-D-mannose + phosphate <=> H(+) + GDP(2-) + alpha-D-mannose 1-phosphate(2-) | intracellular | 2.7.7.22 | CNBC4190 or CNBG2190 | -